Organism: Solanum tuberosum
Source: MapMan bin assignment (Mercator4 v7, UniTato)

Genes assigned to this bin (1):
- Soltu.DM.06G032590

MapMan bin: 25 > 4 > 4 > 11 > 1
Identifier: 25.4.4.11.1
Parent bin: 25 > 4 > 4 > 11
